Urate degradation in Actinosynnema pretiosum

Class: Purine metabolism. Proteins placed by automatic annotation (unreviewed entries).

Sub-pathway: (S)-allantoin from urate
Step 1 of 3: factor independent urate hydroxylase (EC 1.7.3.3). Genes: pucL (CNX65_29160, A0A290ZD04)
  urate + O2 + H2O = 5-hydroxyisourate + H2O2 [RHEA:21368]
